A KEGG organism pathway
Organism: Fermentimonas caenicola (Prokaryotes > Bacteria > Bacteroidota > Fermentimonas)
Genes are placed on KEGG's reference pathway by orthology. The organism may not use every step.
Only part of this genome's gene assignments is listed here.

## Reaction sequence 1 (genes listed for only part of it)
(1) Acetyl-[acyl-carrier protein] + Malonyl-[acyl-carrier protein] => Acetoacetyl-[acp]. Acetyl-[acyl-carrier protein] + Malonyl-[acyl-carrier protein] <=> Acetoacetyl-[acp] + CO2 + Acyl-carrier protein (R04355, EC 2.3.1.179). Catalysed by 3-oxoacyl-[acyl-carrier-protein] synthase II: fabF (ING2E5B_2098).
(2) Acetoacetyl-[acp] <=> (3R)-3-Hydroxybutanoyl-[acyl-carrier protein]. Reaction R04533.
(3) (3R)-3-Hydroxybutanoyl-[acyl-carrier protein] <=> But-2-enoyl-[acyl-carrier protein]. (3R)-3-Hydroxybutanoyl-[acyl-carrier protein] <=> But-2-enoyl-[acyl-carrier protein] + H2O (R04428, EC 4.2.1.59). Catalysed by UDP-3-O-[3-hydroxymyristoyl] N-acetylglucosamine deacetylase / 3-hydroxyacyl-[acyl-carrier-protein] dehydratase: lpxC_fabZ (ING2E5B_1686).
(4) But-2-enoyl-[acyl-carrier protein] <=> Butyryl-[acp]. Reaction R04429 or R04430.
(5) Butyryl-[acp] + Malonyl-[acyl-carrier protein] => 3-Oxohexanoyl-[acp]. Butyryl-[acp] + Malonyl-[acyl-carrier protein] <=> 3-Oxohexanoyl-[acp] + CO2 + Acyl-carrier protein (R04952, EC 2.3.1.179). Catalysed by 3-oxoacyl-[acyl-carrier-protein] synthase II: fabF.
(6) 3-Oxohexanoyl-[acp] <=> (3R)-3-Hydroxyhexanoyl-[acyl-carrier protein]. Reaction R04953.
(7) (3R)-3-Hydroxyhexanoyl-[acyl-carrier protein] <=> trans-Hex-2-enoyl-[acp]. (3R)-3-Hydroxyhexanoyl-[acyl-carrier protein] <=> trans-Hex-2-enoyl-[acp] + H2O (R04954, EC 4.2.1.59). Catalysed by UDP-3-O-[3-hydroxymyristoyl] N-acetylglucosamine deacetylase / 3-hydroxyacyl-[acyl-carrier-protein] dehydratase: lpxC_fabZ.
(8) trans-Hex-2-enoyl-[acp] <=> Hexanoyl-[acp]. Reaction R04955 or R04956.
(9) Hexanoyl-[acp] + Malonyl-[acyl-carrier protein] => 3-Oxooctanoyl-[acp]. Hexanoyl-[acp] + Malonyl-[acyl-carrier protein] <=> 3-Oxooctanoyl-[acp] + CO2 + Acyl-carrier protein (R04957, EC 2.3.1.179). Catalysed by 3-oxoacyl-[acyl-carrier-protein] synthase II: fabF.
(10) 3-Oxooctanoyl-[acp] <=> (3R)-3-Hydroxyoctanoyl-[acyl-carrier protein]. Reaction R04536.
(11) (3R)-3-Hydroxyoctanoyl-[acyl-carrier protein] <=> trans-Oct-2-enoyl-[acp]. (3R)-3-Hydroxyoctanoyl-[acyl-carrier protein] <=> trans-Oct-2-enoyl-[acp] + H2O (R04537, EC 4.2.1.59). Catalysed by UDP-3-O-[3-hydroxymyristoyl] N-acetylglucosamine deacetylase / 3-hydroxyacyl-[acyl-carrier-protein] dehydratase: lpxC_fabZ.
(12) trans-Oct-2-enoyl-[acp] <=> Octanoyl-[acp]. Reaction R04958 or R04959.
(13) Octanoyl-[acp] + Malonyl-[acyl-carrier protein] => 3-Oxodecanoyl-[acp]. Octanoyl-[acp] + Malonyl-[acyl-carrier protein] <=> 3-Oxodecanoyl-[acp] + CO2 + Acyl-carrier protein (R04960, EC 2.3.1.179). Catalysed by 3-oxoacyl-[acyl-carrier-protein] synthase II: fabF.
(14) 3-Oxodecanoyl-[acp] <=> (3R)-3-Hydroxydecanoyl-[acyl-carrier protein]. Reaction R04534.
(15) (3R)-3-Hydroxydecanoyl-[acyl-carrier protein] <=> trans-Dec-2-enoyl-[acp]. (3R)-3-Hydroxydecanoyl-[acyl-carrier protein] <=> trans-Dec-2-enoyl-[acp] + H2O (R04535, EC 4.2.1.59). Catalysed by UDP-3-O-[3-hydroxymyristoyl] N-acetylglucosamine deacetylase / 3-hydroxyacyl-[acyl-carrier-protein] dehydratase: lpxC_fabZ.
(16) trans-Dec-2-enoyl-[acp] <=> Decanoyl-[acp]. Reaction R04961 or R04962.
(17) Decanoyl-[acp] + Malonyl-[acyl-carrier protein] => 3-Oxododecanoyl-[acp]. Decanoyl-[acp] + Malonyl-[acyl-carrier protein] <=> 3-Oxododecanoyl-[acp] + CO2 + Acyl-carrier protein (R04963, EC 2.3.1.179). Catalysed by 3-oxoacyl-[acyl-carrier-protein] synthase II: fabF.
(18) 3-Oxododecanoyl-[acp] <=> (3R)-3-Hydroxydodecanoyl-[acyl-carrier protein]. Reaction R04964.
(19) (3R)-3-Hydroxydodecanoyl-[acyl-carrier protein] <=> trans-Dodec-2-enoyl-[acp]. (3R)-3-Hydroxydodecanoyl-[acyl-carrier protein] <=> trans-Dodec-2-enoyl-[acp] + H2O (R04965, EC 4.2.1.59). Catalysed by UDP-3-O-[3-hydroxymyristoyl] N-acetylglucosamine deacetylase / 3-hydroxyacyl-[acyl-carrier-protein] dehydratase: lpxC_fabZ.
(20) trans-Dodec-2-enoyl-[acp] <=> Dodecanoyl-[acyl-carrier protein]. Reaction R04724 or R04725.
(21) Dodecanoyl-[acyl-carrier protein] + Malonyl-[acyl-carrier protein] => 3-Oxotetradecanoyl-[acp]. Dodecanoyl-[acyl-carrier protein] + Malonyl-[acyl-carrier protein] <=> 3-Oxotetradecanoyl-[acp] + CO2 + Acyl-carrier protein (R04726, EC 2.3.1.179). Catalysed by 3-oxoacyl-[acyl-carrier-protein] synthase II: fabF.
(22) 3-Oxotetradecanoyl-[acp] <=> (3R)-3-Hydroxytetradecanoyl-[acyl-carrier protein]. Reaction R04566.
(23) (3R)-3-Hydroxytetradecanoyl-[acyl-carrier protein] <=> trans-Tetradec-2-enoyl-[acp]. (3R)-3-Hydroxytetradecanoyl-[acyl-carrier protein] <=> trans-Tetradec-2-enoyl-[acp] + H2O (R04568, EC 4.2.1.59). Catalysed by UDP-3-O-[3-hydroxymyristoyl] N-acetylglucosamine deacetylase / 3-hydroxyacyl-[acyl-carrier-protein] dehydratase: lpxC_fabZ.
(24) trans-Tetradec-2-enoyl-[acp] <=> Tetradecanoyl-[acp]. Reaction R04966 or R04967.
(25) Tetradecanoyl-[acp] + Malonyl-[acyl-carrier protein] => 3-Oxohexadecanoyl-[acp]. Tetradecanoyl-[acp] + Malonyl-[acyl-carrier protein] <=> 3-Oxohexadecanoyl-[acp] + CO2 + Acyl-carrier protein (R04968, EC 2.3.1.179). Catalysed by 3-oxoacyl-[acyl-carrier-protein] synthase II: fabF.
(26) 3-Oxohexadecanoyl-[acp] <=> (3R)-3-Hydroxypalmitoyl-[acyl-carrier protein]. Reaction R04543.
(27) (3R)-3-Hydroxypalmitoyl-[acyl-carrier protein] <=> trans-Hexadec-2-enoyl-[acp]. (3R)-3-Hydroxypalmitoyl-[acyl-carrier protein] <=> trans-Hexadec-2-enoyl-[acp] + H2O (R04544, EC 4.2.1.59). Catalysed by UDP-3-O-[3-hydroxymyristoyl] N-acetylglucosamine deacetylase / 3-hydroxyacyl-[acyl-carrier-protein] dehydratase: lpxC_fabZ.
(28) trans-Hexadec-2-enoyl-[acp] <=> Hexadecanoyl-[acp]. Reaction R04969 or R04970.

## Reaction sequence 2 (genes listed for only part of it)
(1) Acetyl-CoA <=> Malonyl-CoA. ATP + Acetyl-CoA + HCO3- <=> ADP + Orthophosphate + Malonyl-CoA (R00742, EC 6.4.1.2). Catalysed by acetyl-CoA carboxylase, biotin carboxylase subunit: pycA (ING2E5B_1172).
(2) Malonyl-CoA => Malonyl-[acyl-carrier protein]. Malonyl-CoA + Acyl-carrier protein <=> CoA + Malonyl-[acyl-carrier protein] (R01626, EC 2.3.1.39). Catalysed by [acyl-carrier-protein] S-malonyltransferase: fabD (ING2E5B_1297).
(3) From the substrate of step 1: Acetyl-CoA => Acetyl-[acyl-carrier protein]. Reaction R01624.
(4) Acetyl-[acyl-carrier protein] + Malonyl-[acyl-carrier protein] => Acetoacetyl-[acp]. Reaction R04355 (fabF), as in step 1 of reaction sequence 1.
  Alternative to steps 3-4: Acetyl-CoA + Malonyl-[acyl-carrier protein] => Acetoacetyl-[acp]. Acetyl-CoA + Malonyl-[acyl-carrier protein] <=> Acetoacetyl-[acp] + CoA + CO2 (R10707, EC 2.3.1.180). Catalysed by 3-oxoacyl-[acyl-carrier-protein] synthase III: ING2E5B_1238.

## Further reactions
  Hexadecanoic acid => Palmitoyl-CoA. ATP + Hexadecanoic acid + CoA <=> AMP + Palmitoyl-CoA + Diphosphate (R01280, EC 6.2.1.3). Catalysed by long-chain-fatty-acid---CoA ligase: ING2E5B_0872, ING2E5B_1104, ING2E5B_2021, ING2E5B_2337.
  Acyl-[acyl-carrier protein] + Malonyl-[acyl-carrier protein] => 3-Oxoacyl-[acyl-carrier protein]. Acyl-[acyl-carrier protein] + Malonyl-[acyl-carrier protein] <=> 3-Oxoacyl-[acyl-carrier protein] + CO2 + Acyl-carrier protein (R02768, EC 2.3.1.179). Catalysed by 3-oxoacyl-[acyl-carrier-protein] synthase II: fabF.
  (3R)-3-Hydroxyacyl-[acyl-carrier protein] <=> trans-2,3-Dehydroacyl-[acyl-carrier protein]. (3R)-3-Hydroxyacyl-[acyl-carrier protein] <=> trans-2,3-Dehydroacyl-[acyl-carrier protein] + H2O (R10208, EC 4.2.1.59). Catalysed by UDP-3-O-[3-hydroxymyristoyl] N-acetylglucosamine deacetylase / 3-hydroxyacyl-[acyl-carrier-protein] dehydratase: lpxC_fabZ.
  Hexadecanoyl-[acp] + Malonyl-[acyl-carrier protein] => 3-Oxostearoyl-[acp]. Hexadecanoyl-[acp] + Malonyl-[acyl-carrier protein] <=> 3-Oxostearoyl-[acp] + Acyl-carrier protein + CO2 (R07762, EC 2.3.1.179). Catalysed by 3-oxoacyl-[acyl-carrier-protein] synthase II: fabF.
  Long-chain fatty acid => Long-chain acyl-CoA. ATP + Long-chain fatty acid + CoA <=> AMP + Diphosphate + Long-chain acyl-CoA (R00390, EC 6.2.1.3). Catalysed by long-chain-fatty-acid---CoA ligase: ING2E5B_0872, ING2E5B_1104, ING2E5B_2021, ING2E5B_2337.

This pathway is Fatty acid biosynthesis - Fermentimonas caenicola.
KEGG pathway pbt00061
Class: Metabolism > Lipid metabolism

## Modules complete in this genome
  beta-Oxidation, acyl-CoA synthesis (M00086)
  Fatty acid biosynthesis, elongation (M00083)
